One subsystem of 1241978.5 (emmamglass/ProbioticsAndWomensHealth), a genome-scale metabolic model of Chryseobacterium bernardetii: 13 reactions and 22 genes.
The model file names no subsystems; reactions are grouped by the subsystem or pathway that their identifiers have in BiGG, VMH, KEGG or MetaCyc, so a group may be only a fragment of its pathway.
Gene identifiers with a prefix, such as cben:EG339_03100, appear to be sequence matches in KEGG and can belong to other species.

- Succinate + Q ⇌ Fumarate + QH2 in the cytosol. Complex_II (EC 1.3.5.1), encoded by cben:EG339_03100 or cben:EG339_23675 or cben:EG339_23665 or cben:EG339_03105 or cben:EG339_23670 or ful:C4N20_05175 or cben:EG339_03110 or caba:SBC2_75270 or lpl:lp_3491.
- L-Malate ⇌ H2O + Fumarate in the cytosol. Fumarate Hydratase (EC 4.2.1.2), encoded by cben:EG339_04645 or cben:EG339_04650.
- ATP + CoA + Succinate ⇌ ADP + Phosphate + Succinyl-CoA in the cytosol. Succinate Thiokinase (EC 6.2.1.5), encoded by cben:EG339_01180 or cjt:EG359_09285.
- Dihydrolipoamide-E + Succinyl-CoA ⇌ S-Succinyldihydrolipoamide-E + CoA in the cytosol. 2-oxoacid dehydrogenase family protein (EC 2.3.1.61), encoded by cben:EG339_19150 or cben:EG339_19240.
- 3-Carboxy-1-hydroxypropyl-ThPP + Enzyme N6-(lipoyl)lysine ⇌ TPP + S-Succinyldihydrolipoamide-E in the cytosol. 2-oxoglutarate dehydrogenase E1 component, putative / oxoglutarate decarboxylase, putative / alpha-ketoglutaric dehydrogenase, putative (EC 1.2.4.2), encoded by cben:EG339_19245.
- 2-Oxoglutarate + TPP + H+ → 3-Carboxy-1-hydroxypropyl-ThPP + CO2 in the cytosol. 2-Oxoglutarate Dehydrogenase E1 Component, Putative / Oxoglutarate Decarboxylase, Putative / Alpha-Ketoglutaric Dehydrogenase, Putative (EC 1.2.4.2), encoded by cben:EG339_19245.
- NAD + L-Malate ⇌ NADH + Oxaloacetate + H+ in the cytosol. Malate Dehydrogenase (Nad) (EC 1.1.1.299, 1.1.1.37), encoded by cben:EG339_23635.
- H2O + Acetyl-CoA + Oxaloacetate → CoA + H+ + Citrate in the cytosol. Citrate Synthase (EC 2.3.3.1, 2.3.3.16, 2.3.3.3), encoded by cben:EG339_08025.
- Citrate ⇌ H2O + cis-Aconitate in the cytosol. Aconitate Hydratase (EC 4.2.1.3, 4.2.1.4), encoded by cben:EG339_04270 or cben:EG339_04265.
- cis-Aconitate + H2O ⇌ Isocitrate in the cytosol. Aconitate Hydratase, Cytoplasmic, Putative / Citrate Hydro-Lyase/Aconitase, Putative (EC 4.2.1.3), encoded by cben:EG339_04270 or cben:EG339_04265.
- NADP + Isocitrate ⇌ NADPH + H+ + Oxalosuccinate in the cytosol. Isocitrate:Nadp+ Oxidoreductase (EC 1.1.1.42), encoded by cben:EG339_20375.
- Oxalosuccinate + H+ → CO2 + 2-Oxoglutarate in the cytosol. IDH (ambiguous) (EC 1.1.1.42, 4.1.1.-), encoded by cben:EG339_20375.
- ATP + Pyruvate + H2CO3 → ADP + Phosphate + Oxaloacetate + H+ in the cytosol. Pyruvic Carboxylase (EC 6.4.1.1), encoded by dej:AWY79_12275.

Subsystem: Citrate cycle (TCA cycle)